Organism: Oryza sativa Japonica Group
Source: MapMan bin assignment (MapMan store resource 541)

Genes assigned to this bin (6):
LOC4332490, LOC4342081, LOC4346062, LOC4346373, LOC4352512, LOC9269812

MapMan bin: RNA processing > RNA modification > tRNA maturation > tRNA pseudouridylation > dual-specificity tRNA/rRNA pseudouridine synthase (RluA)
Identifier: 16.2.4.8.4
Parent bin: RNA processing > RNA modification > tRNA maturation > tRNA pseudouridylation
